L-leucine biosynthesis in Palleronia caenipelagi

Class: Amino-acid biosynthesis. Proteins placed by automatic annotation (unreviewed entries).

Sub-pathway: L-leucine from 3-methyl-2-oxobutanoate
Step 1 of 4: 2-isopropylmalate synthase (EC 2.3.3.13). Genes: leuA (FEV53_00260, A0A547QAR6)
  3-methyl-2-oxobutanoate + acetyl-CoA + H2O = (2S)-2-isopropylmalate + CoA + H(+) [RHEA:21524]
Step 2 of 4: 3-isopropylmalate dehydratase (EC 4.2.1.33). Genes: leuD (FEV53_16810, A0A547PMI1), leuC (FEV53_16815, A0A547PMK8), leuC (FEV53_06700, A0A547Q6Q7), leuD (FEV53_06695, A0A547Q6S7)
  (2R,3S)-3-isopropylmalate = (2S)-2-isopropylmalate [RHEA:32287]
Step 3 of 4: 3-isopropylmalate dehydrogenase (EC 1.1.1.85). Genes: leuB (FEV53_06800, A0A547Q6R1)
  (2R,3S)-3-isopropylmalate + NAD(+) = 4-methyl-2-oxopentanoate + CO2 + NADH [RHEA:32271]
Step 4 of 4: branched-chain-amino-acid transaminase (EC 2.6.1.42). Genes: ilvE (FEV53_01215, A0A547Q9Y5)
  L-leucine + 2-oxoglutarate = 4-methyl-2-oxopentanoate + L-glutamate [RHEA:18321]
  L-valine + 2-oxoglutarate = 3-methyl-2-oxobutanoate + L-glutamate [RHEA:24813]
  L-isoleucine + 2-oxoglutarate = (S)-3-methyl-2-oxopentanoate + L-glutamate [RHEA:24801]
